# Mycolic acid biosynthesis - Castellaniella defragrans
KEGG pathway cdn00074
Organism: Castellaniella defragrans (Prokaryotes > Bacteria > Betaproteobacteria > Castellaniella)
Projected from a reference pathway through KEGG orthologs, so not all of it need apply to this organism.
Class: Metabolism > Lipid metabolism

[Reactions]
Malonyl-CoA + Acyl-carrier protein => Malonyl-[acyl-carrier protein]. Malonyl-CoA + Acyl-carrier protein <=> CoA + Malonyl-[acyl-carrier protein] (R01626, EC 2.3.1.39). Catalysed by [acyl-carrier-protein] S-malonyltransferase: BN940_05411.
Apo-[acyl-carrier protein] => Acyl-carrier protein. CoA + Apo-[acyl-carrier protein] <=> Adenosine 3',5'-bisphosphate + Acyl-carrier protein (R01625, EC 2.7.8.7). Catalysed by holo-[acyl-carrier protein] synthase: BN940_07301.

[Other genes on the map]
BN940_05421: Acyl carrier protein [K02078]
